Glycerophospholipid metabolism in Vibrio halioticoli NBRC 102217

Class: Membrane lipid metabolism. Proteins placed by automatic annotation (unreviewed entries).

Member: glycerol-3-phosphate dehydrogenase [NAD(P)(+)] (EC 1.1.1.94); glycerol-3-phosphate dehydrogenase (NAD(+)) (EC 1.1.1.8). Genes: gpsA (VHA01S_033_00300, V5F4D2)
  sn-glycerol 3-phosphate + NAD(+) = dihydroxyacetone phosphate + NADH + H(+) [RHEA:11092]
  sn-glycerol 3-phosphate + NADP(+) = dihydroxyacetone phosphate + NADPH + H(+) [RHEA:11096]
